Citric Acid Cycle in Clostridium frigidicarnis DSM 12271
Subsystem of EMBL GEMs Clostridium frigidicarnis DSM 12271, a genome-scale metabolic model of Clostridium frigidicarnis DSM 12271. It holds 3 reactions and 5 genes.
The model file names no subsystems; reactions are grouped by the subsystem or pathway that their identifiers have in BiGG, VMH, KEGG or MetaCyc, so a group may be only a fragment of its pathway.

- Coenzyme A + S Succinyldihydrolipoamide => Succinyl-CoA + Dihydrolipoamide in the cytosol. Oxoglutarate dehydrogenase (dihydrolipoamide S-succinyltransferase) (EC 2.3.1.61), no gene assigned.
- Citrate => Acetate + Oxaloacetate in the cytosol. Citrate lyase (EC 4.1.3.6), encoded by WP_090041566.1 and WP_090041568.1 and WP_090041570.1.
- Fumarate + H2O <=> L-Malate in the cytosol. Fumarase (EC 4.2.1.2), encoded by WP_090041561.1 and WP_090041564.1.